One subsystem of AGORA2 Morganella morganii FDAARGOS 172, a genome-scale metabolic model of Morganella morganii FDAARGOS 172, version 2.01: 30 reactions and 20 genes.
Reactions are grouped by the subsystem they have in other AGORA2 strains.

- D-Arabinose 5-phosphate + Water + Phosphoenolpyruvate <=> 3-Deoxy-D-manno-octulosonate 8-phosphate + hydrogenphosphate in the cytoplasm. 3-deoxy-D-manno-octulosonic-acid 8-phosphate synthease, reversible (EC 2.5.1.55), encoded by Morganella_morganii_FDAARGOS_172__.RAST.CDS.1191. MetaNetX MNXR3176.
- Water + 3-Deoxy-D-manno-octulosonate 8-phosphate => 3-Deoxy-D-manno-2-octulosonate + hydrogenphosphate in the cytoplasm. 3-deoxy-manno-octulosonate-8-phosphatase (EC 3.1.3.45), encoded by Morganella_morganii_FDAARGOS_172__.RAST.CDS.2652. MetaNetX MNXR3175.
- CTP + 3-Deoxy-D-manno-2-octulosonate => CMP-3-deoxy-D-manno-octulosonate + Diphosphate in the cytoplasm. 3-deoxy-manno-octulosonate cytidylyltransferase (EC 2.7.7.38), encoded by Morganella_morganii_FDAARGOS_172__.RAST.CDS.599. MetaNetX MNXR69298.
- CMP-3-deoxy-D-manno-octulosonate + KDO-lipid IV(A) <=> CMP + proton + KDO(2)-lipid IV(A) in the cytoplasm. 3-deoxy-D-manno-octulosonic acid transferase (EC 2.4.99.13), encoded by Morganella_morganii_FDAARGOS_172__.RAST.CDS.3375. MetaNetX MNXR3620.
- Dodecanoyl-ACP (n-C12:0ACP) + KDO(2)-lipid IV(A) => acyl carrier protein + KDO(2)-lipid IV(A) with laurate in the cytoplasm. Endotoxin Synthesis (lauroyl transferase) (EC 2.3.1.-), encoded by Morganella_morganii_FDAARGOS_172__.RAST.CDS.1223 or Morganella_morganii_FDAARGOS_172__.RAST.CDS.870 or Morganella_morganii_FDAARGOS_172__.RAST.CDS.1027. MetaNetX MNXR37169.
- KDO(2)-lipid IV(A) with laurate + Myristoyl-ACP (n-C14:0ACP) => acyl carrier protein + KDO(2)-lipid (A) in the cytoplasm. Endotoxin Synthesis (myristoyl transferase) (EC 2.3.1.-), no gene assigned. MetaNetX MNXR26675.
- ADP-L-glycero-D-manno-heptose + KDO(2)-lipid (A) => ADP + proton + heptosyl-kdo2-lipidA in the cytoplasm. heptosyltransferase I (LPS core synthesis) (EC 2.4.1.-), encoded by Morganella_morganii_FDAARGOS_172__.RAST.CDS.3380. MetaNetX MNXR2941.
- ADP-L-glycero-D-manno-heptose + heptosyl-kdo2-lipidA => ADP + proton + heptosyl-heptosyl-kdo2-lipidA in the cytoplasm. heptosyltransferase II (LPS core synthesis) (EC 2.4.1.-), encoded by Morganella_morganii_FDAARGOS_172__.RAST.CDS.1073 or Morganella_morganii_FDAARGOS_172__.RAST.CDS.3381. MetaNetX MNXR2942.
- ATP + heptosyl-heptosyl-kdo2-lipidA => ADP + proton + phospho-heptosyl-heptosyl-kdo2-lipidA in the cytoplasm. LPS heptose kinase I (LPS core synthesis) (EC 2.7.1.166), no gene assigned. MetaNetX MNXR69227.
- ADP-L-glycero-D-manno-heptose + phospho-heptosyl-heptosyl-kdo2-lipidA => ADP + proton + heptosyl-phospho-heptosyl-heptosyl-kdo2-lipidA in the cytoplasm. heptosyltransferase III (LPS core synthesis) (EC 2.4.1.-), encoded by Morganella_morganii_FDAARGOS_172__.RAST.CDS.3376. MetaNetX MNXR83108.
- ATP + heptosyl-phospho-heptosyl-heptosyl-kdo2-lipidA => ADP + proton + phospho-heptosyl-phospho-heptosyl-heptosyl-kdo2-lipidA in the cytoplasm. LPS heptose kinase II (LPS core synthesis) (EC 2.7.1.167), no gene assigned. MetaNetX MNXR69228.
- CMP-3-deoxy-D-manno-octulosonate + phospho-heptosyl-phospho-heptosyl-heptosyl-kdo2-lipidA => CMP + proton + kdo-phospho-heptosyl-phospho-heptosyl-heptosyl-kdo2-lipidA in the cytoplasm. 3-deoxy-D-manno-octulosonic acid transferase III (LPS core biosynthesis) (EC 2.4.99.12), no gene assigned. MetaNetX MNXR69478.
- dTDP-L-rhamnose + kdo-phospho-heptosyl-phospho-heptosyl-heptosyl-kdo2-lipidA => dTDP + proton + inner core oligosaccharide lipid A (E coli) in the cytoplasm. rhamnosyltransferase I (LPS core biosynthesis) (EC 2.4.1.-), no gene assigned. MetaNetX MNXR94267.
- inner core oligosaccharide lipid A (E coli) + UDPglucose => glucosyl-inner core oligosaccharide lipid A + proton + UDP in the cytoplasm. glucosyltransferase I (LPS core synthesis) (EC 2.4.1.-), encoded by Morganella_morganii_FDAARGOS_172__.RAST.CDS.3377. MetaNetX MNXR94192.
- glucosyl-inner core oligosaccharide lipid A + UDPglucose => galactosyl-glucosyl-inner core oligosaccharide lipid A + proton + UDP in the cytoplasm. galactosyltransferase I (LPS core synthesis) (EC 2.4.1.-), encoded by Morganella_morganii_FDAARGOS_172__.RAST.CDS.1046. MetaNetX MNXR69104.
- galactosyl-glucosyl-inner core oligosaccharide lipid A + UDPglucose => glucosyl-galactosyl-glucosyl-inner core oligosaccharide lipid A + proton + UDP in the cytoplasm. glucosyltransferase II (LPS core synthesis) (EC 2.4.1.-), no gene assigned. MetaNetX MNXR69158.
- glucosyl-galactosyl-glucosyl-inner core oligosaccharide lipid A + UDPglucose => glucosyl-glucosyl-galactosyl-glucosyl-inner core oligosaccharide lipid A + proton + UDP in the cytoplasm. glucosyltransferase III (LPS core synthesis) (EC 2.4.1.-), no gene assigned. MetaNetX MNXR69159.
- ADP-L-glycero-D-manno-heptose + glucosyl-glucosyl-galactosyl-glucosyl-inner core oligosaccharide lipid A => ADP + core oligosaccharide lipid A + proton in the cytoplasm. heptosyltransferase IV (LPS core synthesis) (EC 2.4.1.56), no gene assigned. MetaNetX MNXR83109.
- CMP-3-deoxy-D-manno-octulosonate + 2,3,23-Tetrakis(beta-hydroxymyristoyl)-D-glucosaminyl-1,6-beta-D-glucosamine 1,4-bisphosphate => CMP + proton + KDO-lipid IV(A) in the cytoplasm. 3-deoxy-D-manno-octulosonic acid transferase (EC 2.4.99.12), encoded by Morganella_morganii_FDAARGOS_172__.RAST.CDS.3375. MetaNetX MNXR3619.
- Sedoheptulose 7-phosphate <=> D-Glycero-D-manno-heptose 7-phosphate in the cytoplasm. sedoheptulose 7-phosphate isomerase (reversible) (EC 5.3.1.-), no gene assigned. MetaNetX MNXR19002.
- ATP + D-Glycero-D-manno-heptose 7-phosphate => ADP + D-Glycero-D-manno-heptose 1,7-bisphosphate + proton in the cytoplasm. D-glycero-D-manno-heptose 7-phosphate kinase (EC 2.7.1.167, 2.7.7.70), no gene assigned. MetaNetX MNXR58824.
- D-Glycero-D-manno-heptose 1,7-bisphosphate + Water => D-Glycero-D-manno-heptose 1-phosphate + hydrogenphosphate in the cytoplasm. D-glycero-D-manno-heptose 1,7-bisphosphate phosphatase (EC 3.1.3.82, 3.1.3.83), encoded by Morganella_morganii_FDAARGOS_172__.RAST.CDS.3879. MetaNetX MNXR2786.
- ATP + D-Glycero-D-manno-heptose 1-phosphate + proton => ADP-D-glycero-D-manno-heptose + Diphosphate in the cytoplasm. D-glycero-D-manno-hepose 1-phosphate adenyltransferase (EC 2.7.1.167, 2.7.7.70), no gene assigned. MetaNetX MNXR74523.
- ADP-D-glycero-D-manno-heptose => ADP-L-glycero-D-manno-heptose in the cytoplasm. ADP-D-glycero-D-manno-heptose epimerase (EC 5.1.3.20), encoded by Morganella_morganii_FDAARGOS_172__.RAST.CDS.3382. MetaNetX MNXR74422.
- dTDP-4-dehydro-6-deoxy-L-mannose(2-) + proton + Nicotinamide adenine dinucleotide phosphate - reduced <=> dTDP-L-rhamnose + Nicotinamide adenine dinucleotide phosphate in the cytoplasm. dTDP-4-dehydrorhamnose reductase, reversible (EC 1.1.1.133), no gene assigned. MetaNetX MNXR69950.
- Water + UDP-3-O-(3-hydroxytetradecanoyl)-N-acetylglucosamine => Acetate + UDP-3-O-(3-hydroxytetradecanoyl)-D-glucosamine in the cytoplasm. UDP-3-O-acetylglucosamine deacetylase (EC 3.5.1.108), encoded by Morganella_morganii_FDAARGOS_172__.RAST.CDS.2232. MetaNetX MNXR56025.
- (R)-3-Hydroxytetradecanoyl-[acyl-carrier protein] + UDP-3-O-(3-hydroxytetradecanoyl)-D-glucosamine => acyl carrier protein + proton + UDP-2,3-bis(3-hydroxytetradecanoyl)glucosamine in the cytoplasm. UDP-3-O-(3-hydroxymyristoyl)glucosamine acyltransferase (EC 2.3.1.191), encoded by Morganella_morganii_FDAARGOS_172__.RAST.CDS.3862. MetaNetX MNXR38093.
- 2,3-Bis(3-hydroxytetradecanoyl)-beta-D-glucosaminyl 1-phosphate + UDP-2,3-bis(3-hydroxytetradecanoyl)glucosamine => proton + Lipid A Disaccharide + UDP in the cytoplasm. Lipid A disaccaride synthase (EC 2.4.1.182), encoded by Morganella_morganii_FDAARGOS_172__.RAST.CDS.3865. MetaNetX MNXR55674.
- ATP + Lipid A Disaccharide => ADP + proton + 2,3,23-Tetrakis(beta-hydroxymyristoyl)-D-glucosaminyl-1,6-beta-D-glucosamine 1,4-bisphosphate in the cytoplasm. Tetraacyldisaccharide 4kinase (EC 2.7.1.130), encoded by Morganella_morganii_FDAARGOS_172__.RAST.CDS.595. MetaNetX MNXR5010.
- Water + UDP-2,3-bis(3-hydroxytetradecanoyl)glucosamine => 2 proton + 2,3-Bis(3-hydroxytetradecanoyl)-beta-D-glucosaminyl 1-phosphate + UMP in the cytoplasm. UDP-sugar hydrolase (EC 3.6.1.45), encoded by Morganella_morganii_FDAARGOS_172__.RAST.CDS.2429. MetaNetX MNXR5314.

Subsystem: Lipopolysaccharide biosynthesis